MapMan bin: Cell cycle organisation > cytokinesis
Species: Aegilops tauschii
Database: MapMan bin assignment (PLAZA 5.0)
Identifier: 13.4
Parent bin: Cell cycle organisation
Child terms with annotated genes: Cell cycle organisation > cytokinesis > preprophase microtubule organization (18); Cell cycle organisation > cytokinesis > cell-plate formation (19); Cell cycle organisation > cytokinesis > phragmoplast microtubule organization (11); Cell cycle organisation > cytokinesis > phragmoplast disassembly (11); Cell cycle organisation > cytokinesis > endoplasmic reticulum (ER) reorganisation (22)

Cell cycle organisation > cytokinesis > preprophase microtubule organization (18):
- AET1Gv20241700
- AET1Gv20675600
- AET2Gv20367100
- AET2Gv20590600
- AET2Gv20733100
- AET2Gv20813300
- AET2Gv21058700
- AET3Gv20769300
- AET4Gv20038700
- AET4Gv20688700
- AET5Gv20398800
- AET5Gv20422500
- AET5Gv20633900
- AET5Gv21054500
- AET6Gv20460100
- AET6Gv20591600
- AET6Gv20946200
- AET7Gv20890900

Cell cycle organisation > cytokinesis > cell-plate formation (19):
AET1Gv20088100, AET1Gv20911800, AET5Gv20007700, AET2Gv20570900, AET3Gv20236600, AET7Gv20197000, AET4Gv20808600, AET6Gv20489300, AET3Gv21252500, AET4Gv20685400, AET4Gv20097100, AET7Gv20942400, AET2Gv21060200, AET1Gv20539900, AET5Gv21039900, AET1Gv20923800, AET7Gv20158900, AET4Gv20138400, AET2Gv20111900

Cell cycle organisation > cytokinesis > phragmoplast microtubule organization (11):
AET1Gv20440500, AET1Gv20908600, AET2Gv20186800, AET2Gv20961700, AET2Gv21149000, AET3Gv20403100, AET3Gv20638100, AET6Gv20714400, AET6Gv20930300, AET7Gv20557400, AET7Gv20986000

Cell cycle organisation > cytokinesis > phragmoplast disassembly (11):
AET4Gv20749500, AET5Gv20917300, AET2Gv21231100, AET5Gv20490900, AET1Gv20394400, AET7Gv20751200, AET3Gv20640200, AET1Gv20423000, AET7Gv20253800, AET4Gv20512600, AET1Gv20488700

Cell cycle organisation > cytokinesis > endoplasmic reticulum (ER) reorganisation (22):
- AET1Gv20201200
- AET1Gv20616900
- AET1Gv20827400
- AET1Gv20900000
- AET2Gv20573600
- AET2Gv20925300
- AET2Gv21189600
- AET2Gv21205700
- AET3Gv20104000
- AET3Gv20341800
- AET3Gv20512600
- AET3Gv20667900
- AET3Gv20714100
- AET4Gv20025500
- AET4Gv20450400
- AET5Gv20161700
- AET5Gv20970300
- AET6Gv20595000
- AET6Gv20607600
- AET6Gv21006200
- AET6Gv21007100
- AET7Gv20843900
